# Photosynthesis > photophosphorylation > photosystem II > assembly > HCF244-OHP assembly factor complex > component OHP1

Organism: Marchantia polymorpha
Source: MapMan bin assignment (MapMan store resource 538)

Genes assigned to this bin (1):
- mapoly0151s0005

Identifier: 1.1.1.3.7.2
Parent bin: Photosynthesis > photophosphorylation > photosystem II > assembly > HCF244-OHP assembly factor complex
